Streptomycin biosynthesis in Pseudactinobacillus ducreyi
Subsystem of 730.26 (emmamglass/ProbioticsAndWomensHealth), a genome-scale metabolic model of Pseudactinobacillus ducreyi. It holds 4 reactions and 4 genes.
The model file names no subsystems; reactions are grouped by the subsystem or pathway that their identifiers have in BiGG, VMH, KEGG or MetaCyc, so a group may be only a fragment of its pathway.
The model names genes by KEGG entries, such as hdu:HD_0688. These are probably homologs, not this organism's own genes.

- Glucose-1-phosphate + TTP <-> dTDPglucose + PPi in the cytosol. Dttp:Alpha-D-Glucose-1-Phosphate Thymidylyltransferase (EC 2.7.7.24), encoded by hdu:HD_0688.
- dTDPglucose -> dTDP-4-oxo-6-deoxy-D-glucose + H2O in the cytosol. Dtdp-Glucose 4,6-Dehydratase (EC 4.2.1.46), encoded by hdu:HD_0687.
- D-Glucose + ATP <-> ADP + H+ + D-glucose-6-phosphate in the cytosol. Hexokinase (EC 2.7.1.1, 2.7.1.2), encoded by mnr:ACZ75_24340.
- Inositol 3-phosphate + H2O -> Phosphate + L-Inositol in the cytosol. Myo-Inositol-1(Or 4)-Monophosphatase (EC 3.1.3.25), encoded by hdu:HD_0440.

Genes: hdu:HD_0688, hdu:HD_0687, mnr:ACZ75_24340, hdu:HD_0440